One subsystem of AGORA2 Bifidobacterium scardovii JCM 12489, a genome-scale metabolic model of Bifidobacterium scardovii JCM 12489, version 2.01: 10 reactions and 18 genes.

1. Carbamoyl-Phosphate Synthase (Glutamine-Hydrolysing), EC 6.3.5.5
   2 ATP + L-glutamine + H2O + Bicarbonate -> 2 ADP + Carbamoyl phosphate + L-glutamate + 2 H+ + phosphate  (cytosol)
   Genes: g.239975.CDS.1939
   Rhea 18636; KEGG R00575; MetaNetX MNXR96485

2. aspartate carbamoyltransferase, EC 2.1.3.2
   L-aspartate + Carbamoyl phosphate -> N-Carbamoyl-L-aspartate + H+ + phosphate  (cytosol)
   Genes: g.239975.CDS.1732 or g.239975.CDS.1869
   Rhea 20016; KEGG R01397; MetaNetX MNXR96080

3. Dihydroorotase, EC 3.5.2.3
   (S)-dihydroorotate + H2O <-> N-Carbamoyl-L-aspartate + H+  (cytosol)
   Genes: g.239975.CDS.1236
   Rhea 24299; KEGG R01993; MetaNetX MNXR97428

4. CTP Synthase (Glutamine), EC 6.3.4.2
   ATP + L-glutamine + H2O + UTP -> ADP + CTP + L-glutamate + 2 H+ + phosphate  (cytosol)
   Genes: g.239975.CDS.1939 or g.239975.CDS.1375
   Rhea 26429; KEGG R00573; MetaNetX MNXR96945

5. dihydoorotic acid dehydrogenase (quinone8), EC 1.3.5.2
   (S)-dihydroorotate + Ubiquinone-8 -> Orotate + Ubiquinol-8  (cytosol)
   Genes: (g.239975.CDS.1617 and g.239975.CDS.1013) or (g.239975.CDS.2438 or g.239975.CDS.1851)
   MetaNetX MNXR68704

6. Orotidine-5-phosphate pyrophosphate phosphoribosyltransferase, EC 2.4.2.10
   Orotate + 5-Phospho-alpha-D-ribose 1-diphosphate -> Orotidine 5-phosphate + Diphosphate  (cytosol)
   Genes: g.239975.CDS.1502 or g.239975.CDS.1754
   MetaNetX MNXR69599

7. Orotidine-5-Phosphate Decarboxylase, EC 4.1.1.23
   H+ + Orotidine 5-phosphate -> CO2 + UMP  (cytosol)
   Genes: g.239975.CDS.1388 or g.239975.CDS.1728
   Rhea 11599; KEGG R00965; MetaNetX MNXR102190

8. dihydroorotic acid (menaquinone-8), EC 1.3.5.2
   (S)-dihydroorotate + Menaquinone 8 -> Menaquinol 8 + Orotate  (cytosol)
   Genes: (g.239975.CDS.1617 and g.239975.CDS.1013) or (g.239975.CDS.2438 or g.239975.CDS.1851)
   MetaNetX MNXR26702

9. thymidine kinase GTPThymidine, EC 2.7.1.21
   GTP + Thymidine -> dTMP + GDP + H+  (cytosol)

10. yUMP synthetase, EC 4.2.1.70
   alpha-D-Ribose 5-phosphate + uracil <-> H2O + Pseudouridine 5-phosphate  (cytosol)
   Genes: (g.239975.CDS.962 and g.239975.CDS.89) or (g.239975.CDS.754 and unknown genes and g.239975.CDS.2508 and g.239975.CDS.2644 and unknown gene)
   MetaNetX MNXR70083

Genes: g.239975.CDS.1732, g.239975.CDS.1869, g.239975.CDS.1939, g.239975.CDS.1375, g.239975.CDS.1617, g.239975.CDS.1013, g.239975.CDS.2438, g.239975.CDS.1851, g.239975.CDS.1236, g.239975.CDS.1388, g.239975.CDS.1728, g.239975.CDS.1502, g.239975.CDS.1754, g.239975.CDS.962, g.239975.CDS.89, g.239975.CDS.754, g.239975.CDS.2508, g.239975.CDS.2644

Subsystem: Pyrimidine synthesis